Jcr4S04046.10 targets (part 5 of 5)
Jatropha curcas, PlantRegMap

Method: promoter scan with the factor's binding motif, no further support

Genes with the motif in their promoter, continued:
Jcr4S03704.50, Jcr4S13647.30, Jcr4S01680.90, Jcr4U35631.10, Jcr4U31762.20, Jcr4S04469.40, Jcr4S04966.20, Jcr4S01391.40, Jcr4S04836.20, Jcr4S00035.30, Jcr4S12477.10, Jcr4S00632.60, Jcr4S06498.20, Jcr4S05215.10, Jcr4S02370.40, Jcr4S03335.50, Jcr4S18368.10, Jcr4S02392.20, Jcr4S13285.10, Jcr4S08571.10, Jcr4S00057.170, Jcr4S08994.10, Jcr4S27049.10, Jcr4S03513.10, Jcr4S27476.10,
Jcr4S02300.30, Jcr4S19793.10, Jcr4S03372.20, Jcr4S00230.60, Jcr4S00364.70, Jcr4U32201.10, Jcr4S17432.10, Jcr4S03196.30, Jcr4S02769.70, Jcr4U29433.30, Jcr4S00061.170, Jcr4S02373.40, Jcr4S06312.40, Jcr4S07561.20, Jcr4S01812.10, Jcr4S06319.10, Jcr4S26521.20, Jcr4S00706.10, Jcr4S01949.10, Jcr4S00229.120, Jcr4S02914.30, Jcr4S13215.20, Jcr4S06126.20, Jcr4S00210.40, Jcr4S00114.50,
Jcr4S10471.10, Jcr4S02664.20, Jcr4S00059.30, Jcr4S07556.20, Jcr4S11562.10, Jcr4S02030.40, Jcr4U37241.10, Jcr4S03240.70, Jcr4S01096.50, Jcr4S00409.150, Jcr4S01139.20, Jcr4S03096.20, Jcr4U30757.10, Jcr4S02734.20, Jcr4S10821.10, Jcr4U38869.10, Jcr4S01331.40, Jcr4S10095.10, Jcr4S00868.120, Jcr4S00009.50, Jcr4S02214.30, Jcr4S16138.30, Jcr4S09771.10, Jcr4S02102.50, Jcr4S04872.20,
Jcr4S00398.20, Jcr4S11377.10, Jcr4S16533.10, Jcr4S09385.10, Jcr4S00558.10, Jcr4S00293.110, Jcr4S01808.70, Jcr4S00328.140, Jcr4S00227.130, Jcr4S24994.10, Jcr4S03392.20, Jcr4S00296.200, Jcr4S21337.10, Jcr4U30565.10, Jcr4S06490.10, Jcr4S00091.200, Jcr4S00039.170, Jcr4S00102.100, Jcr4S02619.10, Jcr4S05767.10, Jcr4S02641.30, Jcr4S26608.10, Jcr4S28422.30, Jcr4S00235.90, Jcr4S16827.20,
Jcr4S05943.30, Jcr4S00352.140, Jcr4S03385.50, Jcr4S00024.30, Jcr4S16167.10, Jcr4S00686.140, Jcr4S20268.30, Jcr4S00158.40, Jcr4S09342.10, Jcr4S00070.100, Jcr4S11100.20, Jcr4S00112.80, Jcr4S00824.30, Jcr4S20791.10, Jcr4S20941.30, Jcr4S10820.10, Jcr4S04753.10, Jcr4S03614.40, Jcr4S08132.10, Jcr4S00920.60, Jcr4S05959.10, Jcr4S07875.10, Jcr4S00707.30, Jcr4S01364.20, Jcr4U28862.10,
Jcr4S03621.10, Jcr4S06800.10, Jcr4S00260.110, Jcr4S16120.10, Jcr4S11075.20, Jcr4S01104.100, Jcr4S13115.10, Jcr4S17938.10, Jcr4S20427.10, Jcr4S26377.10, Jcr4S15213.20, Jcr4S01958.30, Jcr4S00585.60, Jcr4S02711.10, Jcr4S07029.20, Jcr4S06065.30, Jcr4S02222.40, Jcr4S07172.10, Jcr4S02538.10, Jcr4S00008.50, Jcr4S26162.10, Jcr4S05471.40, Jcr4U31461.10, Jcr4S07034.30, Jcr4S15472.10,
Jcr4S03637.10, Jcr4S01030.20, Jcr4S07634.30, Jcr4S04133.30, Jcr4S00198.80, Jcr4U28983.20, Jcr4S01515.60, Jcr4S13227.20, Jcr4S04152.20, Jcr4S00035.20, Jcr4S16319.20, Jcr4S02777.110, Jcr4S09402.10, Jcr4S00269.110, Jcr4S02877.50, Jcr4S04442.20, Jcr4S01322.100, Jcr4S01444.10, Jcr4S00126.200, Jcr4S09343.30, Jcr4S01121.120, Jcr4S01768.20, Jcr4S28651.10, Jcr4S08304.30, Jcr4S19751.10,
Jcr4S07753.20, Jcr4S07819.10, Jcr4S00561.30, Jcr4S20475.20, Jcr4S08163.20, Jcr4S04795.30, Jcr4S00136.20, Jcr4S01384.20, Jcr4S26384.20, Jcr4S00740.10, Jcr4S00122.70, Jcr4S01679.80, Jcr4S16938.10, Jcr4S19714.10, Jcr4S00868.110, Jcr4S12945.10, Jcr4S04427.20, Jcr4S02234.80, Jcr4S15413.30, Jcr4S00238.110, Jcr4S05487.10, Jcr4U29051.10, Jcr4S17857.10, Jcr4S06157.40, Jcr4S21270.30,
Jcr4S05285.40, Jcr4S19181.10, Jcr4S21550.40, Jcr4S07733.10, Jcr4S01657.30, Jcr4S03118.50, Jcr4U31039.10, Jcr4S01173.30, Jcr4S02140.60, Jcr4S00059.140, Jcr4S00238.100, Jcr4S08699.10, Jcr4S01192.30, Jcr4U30856.10, Jcr4S00156.20, Jcr4S00979.10, Jcr4S00615.60, Jcr4S00074.180, Jcr4S00587.160, Jcr4S05214.10, Jcr4S00035.100, Jcr4S00229.80, Jcr4S07715.20, Jcr4S02713.20, Jcr4S01993.30,
Jcr4S04706.40, Jcr4S03605.50, Jcr4S00842.30, Jcr4S08909.20, Jcr4S12380.20, Jcr4S01552.90, Jcr4S00502.60, Jcr4S01849.10, Jcr4S01653.20, Jcr4S00874.30, Jcr4S00693.40, Jcr4S10204.20, Jcr4S12980.30, Jcr4S06486.10, Jcr4S16032.10, Jcr4S00034.120, Jcr4S03345.10, Jcr4U31376.10, Jcr4S05466.10, Jcr4S03779.30, Jcr4S16852.60, Jcr4S04477.10, Jcr4S07195.30, Jcr4U31180.20, Jcr4S08314.10,
Jcr4S00890.40, Jcr4S04087.30, Jcr4U37426.10, Jcr4S00874.20, Jcr4U29077.10, Jcr4S00215.50, Jcr4S01954.60, Jcr4S07461.20, Jcr4S21927.20, Jcr4S00588.80, Jcr4S16973.10, Jcr4S00757.40, Jcr4S03548.20, Jcr4S03809.10, Jcr4S00415.20, Jcr4S10683.10, Jcr4S02104.30, Jcr4S12059.10, Jcr4S27341.10, Jcr4S05954.30, Jcr4S00090.10, Jcr4S00226.50, Jcr4S11401.20, Jcr4S05348.10, Jcr4S07200.40,
Jcr4U37660.20, Jcr4S05781.10, Jcr4S05349.10, Jcr4S02551.40, Jcr4S01052.10, Jcr4S16514.30, Jcr4S00661.10, Jcr4S01106.90, Jcr4S01475.60, Jcr4S00651.70, Jcr4S03098.10, Jcr4S01356.10, Jcr4S27083.10, Jcr4S00361.110, Jcr4S00014.170, Jcr4S00369.30, Jcr4S04408.70, Jcr4S00895.30, Jcr4S00273.150, Jcr4S05247.10, Jcr4S00327.60, Jcr4S06306.20, Jcr4S06356.10, Jcr4S07990.50, Jcr4S00985.40,
Jcr4U29106.20, Jcr4S05050.30, Jcr4S00910.90, Jcr4S03509.20, Jcr4S13550.10, Jcr4S19799.10, Jcr4S03600.20, Jcr4S00089.80, Jcr4S15774.40, Jcr4S00025.170, Jcr4S00096.110, Jcr4U31569.10, Jcr4S02533.50, Jcr4S02652.100, Jcr4S06366.10, Jcr4S06272.10, Jcr4S02990.20, Jcr4S16186.20, Jcr4S03280.10, Jcr4S07155.30, Jcr4S00158.60, Jcr4S00344.40, Jcr4U31954.20, Jcr4S28256.10, Jcr4S08513.10,
Jcr4S00111.20, Jcr4S06970.20, Jcr4S28288.20, Jcr4S03270.10, Jcr4S13065.20, Jcr4S00985.10, Jcr4S04977.10, Jcr4S00217.30, Jcr4S00431.60, Jcr4S21098.10, Jcr4S00542.110, Jcr4S08769.10, Jcr4S02462.10, Jcr4S02582.20, Jcr4S08123.30, Jcr4S26603.20, Jcr4S02172.20, Jcr4S02597.20, Jcr4S04732.50, Jcr4S08555.10, Jcr4S23059.10, Jcr4S14734.10, Jcr4S00655.30, Jcr4S05945.10, Jcr4S16226.20,
Jcr4S24070.40, Jcr4S07015.10, Jcr4S11041.30, Jcr4S02066.10, Jcr4U34061.10, Jcr4S00022.330, Jcr4S01690.40, Jcr4S00096.10, Jcr4S00060.100, Jcr4S00669.10, Jcr4S03863.20, Jcr4S00346.70, Jcr4S26971.10, Jcr4S03620.30, Jcr4S07295.40, Jcr4S03926.10, Jcr4S01131.10, Jcr4S02269.50, Jcr4S09254.10, Jcr4S01245.10, Jcr4S00735.40, Jcr4S03823.100, Jcr4S03621.20, Jcr4S01262.20, Jcr4S02632.30,
Jcr4S00186.50, Jcr4S00845.30, Jcr4S00172.170, Jcr4S00233.10, Jcr4S00914.10, Jcr4S04355.60, Jcr4S09576.30, Jcr4S13783.30, Jcr4S10193.30, Jcr4S01169.70, Jcr4S20950.20, Jcr4S06703.20, Jcr4S01426.100, Jcr4S11149.10, Jcr4S03913.10, Jcr4S03071.50, Jcr4U31042.20, Jcr4S00027.250, Jcr4S08271.40, Jcr4S03839.30, Jcr4S00326.100, Jcr4S00036.200, Jcr4S00081.50, Jcr4S01176.50, Jcr4S26136.20,
Jcr4S01749.10, Jcr4S05130.30, Jcr4S04409.40, Jcr4S08780.20, Jcr4S00091.90, Jcr4S00006.260, Jcr4S02084.10, Jcr4S00811.120, Jcr4S03557.30, Jcr4S11732.10, Jcr4S06612.20, Jcr4S13557.10, Jcr4S11414.10, Jcr4S01460.40, Jcr4S02084.50, Jcr4S00223.20, Jcr4U31998.10, Jcr4S00456.30, Jcr4S09657.30, Jcr4S27393.10, Jcr4S02521.10, Jcr4S00435.70, Jcr4S09944.10, Jcr4S04745.40, Jcr4S01402.30,
Jcr4S11084.50, Jcr4S03311.30, Jcr4S04329.10, Jcr4S02349.50, Jcr4S04275.40, Jcr4S05861.10, Jcr4S09306.10, Jcr4S04984.10, Jcr4S00460.40, Jcr4S03049.20, Jcr4S00171.110, Jcr4S05375.10, Jcr4S02162.20, Jcr4S16323.10, Jcr4S15807.40, Jcr4S20388.40, Jcr4S00042.60, Jcr4S00860.30, Jcr4S07678.30, Jcr4S01465.30, Jcr4S04889.30, Jcr4S01834.20, Jcr4S00095.50, Jcr4S26106.30, Jcr4S16093.10,
Jcr4S04258.30, Jcr4S21223.10, Jcr4S09803.20, Jcr4S00234.160, Jcr4S10504.20, Jcr4S00247.130, Jcr4S01610.30, Jcr4S07273.20, Jcr4S10203.10, Jcr4S07918.10, Jcr4S00324.50, Jcr4S04753.20, Jcr4S12810.10, Jcr4S12381.20, Jcr4S00510.20, Jcr4S00575.50, Jcr4S01745.40, Jcr4S02037.40, Jcr4S03424.20, Jcr4S03141.30, Jcr4S02034.80, Jcr4S01480.30, Jcr4S01568.50, Jcr4U31035.10, Jcr4S00654.60,
Jcr4S03316.10, Jcr4S02094.40, Jcr4S14080.10, Jcr4S06836.20, Jcr4S26619.50, Jcr4S25788.10, Jcr4S12978.10, Jcr4S11072.30, Jcr4S00834.20, Jcr4S02303.10, Jcr4S00388.20, Jcr4S19629.10, Jcr4S00414.30, Jcr4S01732.100, Jcr4S13532.20, Jcr4S27376.10, Jcr4S02376.20, Jcr4S05312.20, Jcr4S21325.40, Jcr4S00805.130, Jcr4S02833.50, Jcr4S00745.80, Jcr4S06881.30, Jcr4S02430.20, Jcr4S07213.30,
Jcr4S01801.10, Jcr4S19982.20, Jcr4S04734.30, Jcr4S28504.10, Jcr4S00642.40, Jcr4S00476.10, Jcr4S26111.10, Jcr4S00219.110, Jcr4S19204.10, Jcr4S00501.30, Jcr4S00223.10, Jcr4S04020.30, Jcr4S07861.10, Jcr4S11509.50, Jcr4S21629.10, Jcr4S09444.10, Jcr4S08449.20, Jcr4S25990.20, Jcr4S01956.30, Jcr4S00560.90, Jcr4S01994.70, Jcr4S00177.130, Jcr4S00240.260, Jcr4S11558.20, Jcr4S04363.10,
Jcr4S04118.10, Jcr4S00051.40, Jcr4S03656.20, Jcr4S12871.20, Jcr4S08292.20, Jcr4S03146.90, Jcr4S07180.20, Jcr4S12074.10, Jcr4U36762.10, Jcr4S01508.70, Jcr4S06506.10, Jcr4S08643.10, Jcr4S11969.10, Jcr4S20056.30, Jcr4U29147.10, Jcr4S02900.30, Jcr4S11039.10, Jcr4S15504.10, Jcr4S00538.90, Jcr4S00971.80, Jcr4S03299.20, Jcr4U31750.10, Jcr4U32617.10, Jcr4S00151.100, Jcr4S00150.30,
Jcr4U31484.10, Jcr4U31183.10, Jcr4S03854.10, Jcr4S05686.20, Jcr4S00618.20, Jcr4S25937.10, Jcr4S06716.10, Jcr4S19208.40, Jcr4S03031.10, Jcr4S11437.10, Jcr4S05490.40, Jcr4S26568.30, Jcr4S02762.80, Jcr4S08691.10, Jcr4S06254.40, Jcr4S10732.10, Jcr4S16399.10, Jcr4S03442.20, Jcr4S16182.20, Jcr4S00101.170, Jcr4S03406.40, Jcr4S26125.20, Jcr4S00732.50, Jcr4S02834.30, Jcr4S01666.70,
Jcr4S00560.50, Jcr4S00577.40, Jcr4S02751.30, Jcr4S00988.80, Jcr4S15879.20, Jcr4U32522.10, Jcr4S02345.20, Jcr4U31100.10, Jcr4S01861.10, Jcr4S10975.20, Jcr4S06052.10, Jcr4S07369.10, Jcr4S09857.30, Jcr4S03566.10, Jcr4S03608.30, Jcr4S28521.10, Jcr4S00570.40, Jcr4S09645.20, Jcr4S09076.30, Jcr4S25130.10, Jcr4S26815.20, Jcr4S02616.30, Jcr4U29167.10, Jcr4S00182.30, Jcr4S05430.30,
Jcr4S12247.30, Jcr4S02533.100, Jcr4S00572.70, Jcr4S00651.110, Jcr4S01759.10, Jcr4S07821.20, Jcr4S05696.10, Jcr4S09346.20, Jcr4S27980.10, Jcr4S00480.40, Jcr4U29076.10, Jcr4S00321.40, Jcr4S00540.40, Jcr4S27977.10, Jcr4S06083.10, Jcr4S04259.20, Jcr4S08054.20, Jcr4U31119.10, Jcr4S24351.10, Jcr4S10784.20, Jcr4S03385.20, Jcr4S02640.40, Jcr4S08370.30, Jcr4U30969.10, Jcr4S00093.140,
Jcr4S00074.70, Jcr4U31708.10, Jcr4S00018.10, Jcr4S04035.10, Jcr4S08673.10, Jcr4S02532.100, Jcr4S11093.40, Jcr4S00021.350, Jcr4S15558.10, Jcr4S07702.10, Jcr4S15874.30, Jcr4S05577.20, Jcr4S00025.70, Jcr4S00894.40, Jcr4S02486.70, Jcr4S21146.20, Jcr4S00135.40, Jcr4S14935.10, Jcr4S01165.40, Jcr4S05668.10, Jcr4S10783.20, Jcr4S02211.30, Jcr4S00756.20, Jcr4S20292.20, Jcr4S00711.20,
Jcr4S06993.30, Jcr4S04094.20, Jcr4S01467.40, Jcr4S07426.50, Jcr4S01295.40, Jcr4S06632.30, Jcr4S00098.230, Jcr4S01784.40, Jcr4S04974.50, Jcr4S11533.30, Jcr4S01310.100, Jcr4S00079.60, Jcr4S15175.20, Jcr4S22775.10, Jcr4S14008.10, Jcr4S00346.40, Jcr4U30420.10, Jcr4S01447.30, Jcr4S13674.10, Jcr4S10125.10, Jcr4S03324.10, Jcr4S12623.10, Jcr4U30772.20, Jcr4S05524.10, Jcr4S03416.20,
Jcr4S03227.10, Jcr4S09078.10, Jcr4S12353.20, Jcr4S00489.30, Jcr4S02157.10, Jcr4S19460.10, Jcr4S02147.40, Jcr4S00282.130, Jcr4S00966.30, Jcr4S27310.10, Jcr4S10210.20, Jcr4U28990.20, Jcr4S00910.30, Jcr4U36896.10, Jcr4U31995.10, Jcr4S02358.30, Jcr4S10385.10, Jcr4U32952.10, Jcr4S01195.70, Jcr4S00012.10, Jcr4S09318.30, Jcr4S00079.130, Jcr4S00239.90, Jcr4S07400.10, Jcr4U30434.10,
Jcr4S11506.20, Jcr4S06237.20, Jcr4S10074.20, Jcr4S00092.110, Jcr4S07404.40, Jcr4S06167.10, Jcr4S00151.50, Jcr4S07223.40, Jcr4S06957.20, Jcr4S04628.10, Jcr4S22596.10, Jcr4S01068.30, Jcr4S03319.20, Jcr4S04815.20, Jcr4S01060.50, Jcr4S07598.40, Jcr4S02952.10, Jcr4S02283.50, Jcr4S20775.40, Jcr4U30811.20, Jcr4S00071.160, Jcr4S00335.180, Jcr4S04432.40, Jcr4S09111.20, Jcr4S05327.20,
Jcr4S08435.20, Jcr4S01071.30, Jcr4S02762.20, Jcr4S13509.10, Jcr4S20248.10, Jcr4U29034.30, Jcr4S00376.80, Jcr4S00904.100, Jcr4S00543.130, Jcr4S00717.50, Jcr4S09305.10, Jcr4S07217.10, Jcr4S03452.30, Jcr4S09652.20, Jcr4S01978.10, Jcr4S06826.30, Jcr4S05758.10, Jcr4S01120.30, Jcr4S00032.20, Jcr4S06162.20, Jcr4S06898.40, Jcr4U30732.10, Jcr4S16578.10, Jcr4S21035.10, Jcr4S04625.30,
Jcr4S05428.20, Jcr4S26557.30, Jcr4S02662.20, Jcr4S00170.180, Jcr4S01376.30, Jcr4S00197.60, Jcr4S00858.60, Jcr4S00479.10, Jcr4S00611.100, Jcr4S02319.30, Jcr4S05275.40, Jcr4S01008.20, Jcr4S10812.20, Jcr4S02836.50, Jcr4U30986.20, Jcr4S01032.30, Jcr4S01877.30, Jcr4S00914.30, Jcr4S02601.10, Jcr4S15524.10, Jcr4S01985.10, Jcr4S05772.20, Jcr4S00649.70, Jcr4S07358.50, Jcr4S20111.10,
Jcr4S12603.10, Jcr4S27754.20, Jcr4S02685.20, Jcr4S04399.20, Jcr4S00012.220, Jcr4S01839.90, Jcr4S00001.170, Jcr4S03211.10, Jcr4S09755.20, Jcr4S08696.10, Jcr4S05779.40, Jcr4S05501.20, Jcr4S24700.10, Jcr4S02456.20, Jcr4U29933.10, Jcr4S12548.20, Jcr4S11645.10, Jcr4U29031.20, Jcr4S00356.140, Jcr4S17827.10, Jcr4U31424.10, Jcr4S06398.10, Jcr4S01598.30, Jcr4S00880.80, Jcr4S01702.20,
Jcr4U30801.20, Jcr4S01525.10, Jcr4S01796.30, Jcr4S06974.50, Jcr4S22291.10, Jcr4S01646.50, Jcr4U29833.10, Jcr4S04481.30, Jcr4S01455.10, Jcr4S00695.20, Jcr4S00057.90, Jcr4S01221.80, Jcr4S04699.30, Jcr4S19924.10, Jcr4S26848.30, Jcr4S24641.10, Jcr4S01985.60, Jcr4S07183.10, Jcr4S00872.50, Jcr4S05763.10, Jcr4S13866.10, Jcr4S00066.100, Jcr4S11119.10, Jcr4S00361.20, Jcr4S09216.20,
Jcr4S25759.20, Jcr4S01242.40, Jcr4S00117.180, Jcr4S01057.10, Jcr4S07317.20, Jcr4U31816.20, Jcr4S22672.10, Jcr4S02662.40, Jcr4S06586.40, Jcr4U33437.10, Jcr4S00137.20, Jcr4S00898.40, Jcr4S01821.40, Jcr4S01575.10, Jcr4U37780.10, Jcr4S00546.40, Jcr4S07539.20, Jcr4S02642.30, Jcr4S00502.50, Jcr4S04584.40, Jcr4S04218.20, Jcr4S03095.40, Jcr4S09815.20, Jcr4S28333.20, Jcr4S00153.70,
Jcr4S00788.10, Jcr4S00867.90, Jcr4S00978.10, Jcr4S00937.110, Jcr4S04181.20, Jcr4S03160.10, Jcr4S06081.30, Jcr4S02071.50, Jcr4S02098.40, Jcr4S17040.20, Jcr4S09905.20, Jcr4S11354.30, Jcr4S00100.190, Jcr4S03162.20, Jcr4S08431.20, Jcr4S21465.30, Jcr4S13106.10, Jcr4S20721.10, Jcr4S07642.10, Jcr4S02023.20, Jcr4S20166.10, Jcr4S00616.70, Jcr4S02591.30, Jcr4S07309.20, Jcr4S13656.30,
Jcr4S00386.80, Jcr4S00655.70, Jcr4S02865.10, Jcr4S02234.30, Jcr4S00186.60, Jcr4S03514.30, Jcr4S17530.20, Jcr4S26963.10, Jcr4S04730.50, Jcr4S03060.30, Jcr4S28306.20, Jcr4S13655.20, Jcr4S02479.30, Jcr4S00295.100, Jcr4U33172.10, Jcr4S17917.10, Jcr4S00055.80, Jcr4S05433.20, Jcr4S11713.10, Jcr4U31050.20, Jcr4S16653.20, Jcr4S00118.140, Jcr4U31754.10, Jcr4S00836.90, Jcr4S26978.10,
Jcr4S02140.10, Jcr4U36026.10, Jcr4S00152.10, Jcr4S08448.30, Jcr4S02358.50, Jcr4S02494.20, Jcr4S07151.30, Jcr4S00865.10, Jcr4S03347.30, Jcr4S09040.10, Jcr4S21352.10, Jcr4S03772.10, Jcr4S11071.20, Jcr4S00065.20, Jcr4S09595.20, Jcr4S01862.70, Jcr4S16035.10, Jcr4S00656.70, Jcr4S21421.10, Jcr4S04174.10, Jcr4S00007.440, Jcr4S00938.10, Jcr4S28359.40, Jcr4S00324.30, Jcr4S25943.10,
Jcr4S01722.10, Jcr4S00665.10, Jcr4S08453.30, Jcr4S13326.20, Jcr4S02325.40, Jcr4S11549.20, Jcr4S18311.10, Jcr4S27059.20, Jcr4S00904.10, Jcr4U29780.10, Jcr4S00799.20, Jcr4S00011.90, Jcr4S03693.60, Jcr4S04281.20, Jcr4S13698.20, Jcr4S03152.30, Jcr4S06246.10, Jcr4S05088.20, Jcr4S00298.70, Jcr4S19522.20, Jcr4S13278.10, Jcr4S16815.30, Jcr4S01960.30, Jcr4S00675.20, Jcr4S09532.20,
Jcr4S11691.10, Jcr4S00028.160, Jcr4S11639.10, Jcr4S19380.10, Jcr4S20045.20, Jcr4S15630.10, Jcr4S00100.40, Jcr4S08207.20, Jcr4S01151.80, Jcr4S11364.10, Jcr4S07071.40, Jcr4S00033.190, Jcr4S07560.10, Jcr4S27472.10, Jcr4S20488.20, Jcr4S04663.10, Jcr4S01509.120, Jcr4S04856.10, Jcr4S01748.40, Jcr4S02820.30, Jcr4S26692.10, Jcr4S08183.50, Jcr4S11949.10, Jcr4S00791.10, Jcr4S13780.10,
Jcr4S05817.20, Jcr4S00037.150, Jcr4S00535.110, Jcr4S09352.70, Jcr4S01679.40, Jcr4S00497.130, Jcr4U32045.10, Jcr4S23001.10, Jcr4S08197.20, Jcr4S00672.90, Jcr4S09991.10, Jcr4S03161.20, Jcr4S06304.30, Jcr4S08958.20, Jcr4S03481.40, Jcr4S02995.20, Jcr4S00002.260, Jcr4S01195.80, Jcr4S00955.30, Jcr4S11586.20, Jcr4S00904.50, Jcr4U37748.40, Jcr4S08778.30, Jcr4S20794.20, Jcr4S00513.20,
Jcr4S27373.20, Jcr4S06077.10, Jcr4S00593.110, Jcr4S10230.20, Jcr4S02862.80, Jcr4S17771.20, Jcr4S09423.10, Jcr4S00539.140, Jcr4S07137.40, Jcr4S07024.10, Jcr4S15690.20, Jcr4S00450.20, Jcr4S03468.20, Jcr4S13051.20, Jcr4S07175.40, Jcr4S00772.20, Jcr4S01127.70, Jcr4S09572.20, Jcr4S00429.60, Jcr4S08098.10, Jcr4S04340.10, Jcr4S02861.10, Jcr4S15538.10, Jcr4S07951.10, Jcr4S01788.30,
Jcr4S00150.140, Jcr4S27018.20, Jcr4S00216.80, Jcr4S16005.10, Jcr4S02280.10, Jcr4S05605.30, Jcr4S21749.20, Jcr4S00617.30, Jcr4S08011.10, Jcr4S04358.20, Jcr4S03704.30, Jcr4S01067.60, Jcr4S06000.20, Jcr4S12915.30, Jcr4S03974.10, Jcr4S12027.10, Jcr4S03573.10, Jcr4S04546.10, Jcr4S27618.10, Jcr4S00579.40, Jcr4S02750.10, Jcr4S00364.60, Jcr4S09723.20, Jcr4S06813.10, Jcr4S02648.10,
Jcr4S00335.170, Jcr4S00721.40, Jcr4S13572.30, Jcr4U29121.20, Jcr4S01375.30, Jcr4S07025.10, Jcr4S00115.180, Jcr4S00573.50, Jcr4S06528.10, Jcr4S16227.10, Jcr4S11507.10, Jcr4S00286.70, Jcr4S02264.20, Jcr4S20608.10, Jcr4S01232.10, Jcr4S27329.10, Jcr4S05015.10, Jcr4U28922.20, Jcr4S00358.110, Jcr4S07126.40, Jcr4S01136.50, Jcr4S04046.10, Jcr4S16896.10, Jcr4S02158.10, Jcr4S00016.30,
Jcr4S09258.10, Jcr4S00003.170, Jcr4S00817.10, Jcr4S00480.60, Jcr4S04800.40, Jcr4S09497.20, Jcr4S16981.20, Jcr4S06164.20, Jcr4S04768.20, Jcr4S16333.10, Jcr4S00816.90, Jcr4S00456.160, Jcr4S00016.10, Jcr4S01748.20, Jcr4S01195.30, Jcr4S03775.20, Jcr4S04575.20, Jcr4S01184.30, Jcr4S16862.20, Jcr4S26862.20, Jcr4S04031.10, Jcr4S19450.10, Jcr4S13283.10, Jcr4S16015.10, Jcr4S00398.50,
Jcr4U31733.10, Jcr4S03618.10, Jcr4S00137.140, Jcr4S01221.70, Jcr4S09621.40, Jcr4S04553.10, Jcr4S10596.20, Jcr4S06101.10, Jcr4S00513.30, Jcr4S01083.40, Jcr4S12067.10, Jcr4U31947.10, Jcr4S00027.160, Jcr4S05617.10, Jcr4S15862.10, Jcr4S04057.10, Jcr4S06552.10, Jcr4S03020.30, Jcr4S26948.10, Jcr4S06619.30, Jcr4S05622.60, Jcr4S10092.20, Jcr4S00712.70, Jcr4S00128.100, Jcr4S00911.70,
Jcr4S04401.50, Jcr4S21267.10, Jcr4S00183.10, Jcr4S11989.10, Jcr4S01404.70, Jcr4S01867.80, Jcr4S01478.90, Jcr4U29225.10, Jcr4S00934.40, Jcr4S07413.10, Jcr4S01155.10, Jcr4S03925.40, Jcr4S09992.30, Jcr4S01879.50, Jcr4S00623.20, Jcr4S12251.20, Jcr4S11254.10, Jcr4S00008.200, Jcr4S00331.10, Jcr4S25816.10, Jcr4S02317.40, Jcr4S03455.20, Jcr4S09284.20, Jcr4S01988.20, Jcr4S06380.10,
Jcr4S02986.40, Jcr4S13022.10, Jcr4U30976.10, Jcr4S00014.190, Jcr4S11620.10, Jcr4S01773.30, Jcr4S01421.50, Jcr4S01103.30, Jcr4S16735.10, Jcr4S21459.10, Jcr4S00121.140, Jcr4S00246.10, Jcr4S09362.20, Jcr4S06401.40, Jcr4S16949.10, Jcr4S00275.80, Jcr4S04650.10, Jcr4S01122.90, Jcr4S03388.80, Jcr4S02278.40, Jcr4S19808.20, Jcr4S03154.10, Jcr4S20042.20, Jcr4S08031.50, Jcr4U29399.20,
Jcr4S10807.10, Jcr4S25402.10, Jcr4S27522.10, Jcr4S00467.130, Jcr4S08852.10, Jcr4S00992.50, Jcr4S28133.20, Jcr4U31738.10, Jcr4S00060.80, Jcr4U29483.10, Jcr4S05902.20, Jcr4S12251.10, Jcr4S00110.50, Jcr4S01820.50, Jcr4S07132.10, Jcr4S00743.60, Jcr4S00462.30, Jcr4S21799.10, Jcr4S01076.40, Jcr4S00133.10, Jcr4S01176.20, Jcr4U29876.40, Jcr4S01764.20, Jcr4U31441.10, Jcr4S00841.20,
Jcr4S02370.30, Jcr4S00805.10, Jcr4S10764.10, Jcr4S07011.30, Jcr4S22749.10, Jcr4S00805.50, Jcr4S17612.20, Jcr4S00146.180, Jcr4S00103.50, Jcr4S00408.100, Jcr4S20034.20, Jcr4S00877.20, Jcr4S01784.50, Jcr4S04687.10, Jcr4S05838.20, Jcr4S00540.20, Jcr4S06826.40, Jcr4S00098.220, Jcr4S07191.10, Jcr4S02560.60, Jcr4S10591.10, Jcr4S00288.10, Jcr4S00739.20, Jcr4S02325.60, Jcr4S11843.10,
Jcr4S03306.40, Jcr4S00217.50, Jcr4S02162.30, Jcr4S00628.40, Jcr4S00583.140, Jcr4S00056.60, Jcr4S17796.10, Jcr4S28471.20, Jcr4S13202.10, Jcr4S12017.30, Jcr4S04717.40, Jcr4S20677.10, Jcr4S00111.70, Jcr4S26835.10, Jcr4S06803.10, Jcr4S17247.20, Jcr4S01317.20, Jcr4S18955.10, Jcr4S07209.10, Jcr4S00028.190, Jcr4S17823.20, Jcr4S17877.10, Jcr4S08682.20, Jcr4S10062.10, Jcr4S01569.50,
Jcr4S17769.20, Jcr4S20607.10, Jcr4S02302.70, Jcr4S08967.20, Jcr4S00101.40, Jcr4S05819.20, Jcr4S04898.20, Jcr4S00226.90, Jcr4S04263.90, Jcr4S05044.30, Jcr4S06375.10, Jcr4S13956.10, Jcr4S10455.10, Jcr4S00293.100, Jcr4S09766.20, Jcr4S25941.20, Jcr4S26686.20, Jcr4S05914.20, Jcr4S01310.50, Jcr4S11551.80, Jcr4S03148.10, Jcr4S17125.10, Jcr4S20709.10, Jcr4U32207.10, Jcr4S03744.30,
Jcr4S00367.10, Jcr4S07850.20, Jcr4S10519.40, Jcr4S28079.20, Jcr4S08587.10, Jcr4S03870.30, Jcr4S04985.40, Jcr4S17699.10, Jcr4S24307.10, Jcr4S00363.130, Jcr4S20150.10, Jcr4S00115.40, Jcr4S14358.20, Jcr4S25017.10, Jcr4S01744.10, Jcr4S02734.60, Jcr4S08752.30, Jcr4S08183.80, Jcr4S02573.30, Jcr4S02407.30, Jcr4S01770.70, Jcr4S14792.10, Jcr4S12339.20, Jcr4S01037.50, Jcr4S06518.10,
Jcr4S00868.60, Jcr4S04652.20, Jcr4S27493.10, Jcr4S03480.10, Jcr4S03529.10, Jcr4S01957.20, Jcr4S06544.20, Jcr4S22300.10, Jcr4S06181.20, Jcr4S00523.70, Jcr4S03363.40, Jcr4S19703.10, Jcr4S00445.100, Jcr4S00456.110, Jcr4S08171.30, Jcr4S01232.40, Jcr4S16990.10, Jcr4S03133.20, Jcr4S01078.20, Jcr4S02291.10, Jcr4S01317.40, Jcr4S16992.10, Jcr4S15942.30, Jcr4S02828.30, Jcr4S01944.60,
Jcr4S01777.20, Jcr4S05458.20, Jcr4S26855.20, Jcr4S07655.20, Jcr4S05983.20, Jcr4S10051.40, Jcr4S00226.10, Jcr4S00269.60, Jcr4S13591.10, Jcr4S00502.10, Jcr4S02658.20, Jcr4S00037.260, Jcr4S01955.20, Jcr4S00424.60, Jcr4S22313.20, Jcr4S05012.10, Jcr4S01166.20, Jcr4S00586.50, Jcr4S15020.10, Jcr4S08776.10, Jcr4S09372.10, Jcr4S11397.10, Jcr4U31348.10, Jcr4U30730.20, Jcr4S01011.30,
Jcr4S20580.10, Jcr4S06385.10, Jcr4U32642.10, Jcr4S10210.10, Jcr4S17282.10, Jcr4S03546.60, Jcr4S13134.50, Jcr4S00971.110, Jcr4S01168.30, Jcr4S00158.180, Jcr4S02395.40, Jcr4S02190.70, Jcr4S22740.10, Jcr4S06392.20, Jcr4S26836.20, Jcr4S10544.10, Jcr4S18604.10, Jcr4S00456.20, Jcr4S19737.10, Jcr4S00242.50, Jcr4S07791.10, Jcr4S12304.20, Jcr4S06097.30, Jcr4S03794.10, Jcr4S06341.10,
Jcr4S01661.50, Jcr4S21941.10, Jcr4S01808.50, Jcr4S00414.70, Jcr4S00736.160, Jcr4S20068.20, Jcr4S09314.50, Jcr4S04447.30, Jcr4S00158.150, Jcr4S04880.10, Jcr4S00066.60, Jcr4S20387.20, Jcr4S05579.30, Jcr4S01352.50, Jcr4S00262.90, Jcr4S00736.20, Jcr4S00358.30, Jcr4S07084.20, Jcr4S04799.20, Jcr4U31633.10, Jcr4S04878.10, Jcr4S26235.10, Jcr4S00223.90, Jcr4S00711.60, Jcr4S26811.20,
Jcr4S06135.10, Jcr4S02642.10, Jcr4U29175.10, Jcr4S04679.20, Jcr4S04350.10, Jcr4S04499.20, Jcr4S05197.20, Jcr4S07168.20, Jcr4S18565.10, Jcr4S12380.10, Jcr4S06120.10, Jcr4S00648.30, Jcr4S02843.150, Jcr4S19433.10, Jcr4S05377.40, Jcr4S12651.20, Jcr4S00379.110, Jcr4S01301.60, Jcr4S00464.110, Jcr4S01050.30, Jcr4S06050.30, Jcr4S00618.60, Jcr4S00137.170, Jcr4S20685.10, Jcr4S05604.30,
Jcr4S02009.30, Jcr4S13595.10, Jcr4S22630.10, Jcr4S02036.20, Jcr4S00577.120, Jcr4S01359.50, Jcr4S05108.30, Jcr4S04986.20, Jcr4S16080.20, Jcr4S01458.20, Jcr4S00299.120, Jcr4S05940.40, Jcr4S02725.20, Jcr4S00344.80, Jcr4S03636.20, Jcr4S28563.20, Jcr4S15792.20, Jcr4S10020.10, Jcr4S23381.10, Jcr4S10831.10, Jcr4S01829.20, Jcr4S15258.10, Jcr4S03126.20, Jcr4S00674.80, Jcr4S15057.10,
Jcr4S00777.10, Jcr4S15532.20, Jcr4S05357.20, Jcr4S12402.90, Jcr4S07516.10, Jcr4S03390.40, Jcr4S15585.10, Jcr4S00169.60, Jcr4S03813.10, Jcr4S21362.10, Jcr4S02985.70, Jcr4S00344.20, Jcr4S04389.60, Jcr4S01570.10, Jcr4S00466.40, Jcr4S28290.10, Jcr4S08421.10, Jcr4S16115.20, Jcr4S00205.90, Jcr4S09175.20, Jcr4S15918.20, Jcr4S21095.30, Jcr4S00121.90, Jcr4S16868.10, Jcr4S12691.20,
Jcr4S19756.10, Jcr4S21284.10, Jcr4S15044.10, Jcr4S17625.20, Jcr4S02261.50, Jcr4S02604.20, Jcr4S06373.30, Jcr4S12520.20, Jcr4S00852.80, Jcr4S10901.50, Jcr4S13203.20, Jcr4S00138.80, Jcr4S03296.20, Jcr4S00191.50, Jcr4S07387.10, Jcr4S20278.20, Jcr4S00105.180, Jcr4S00125.30, Jcr4S25441.10, Jcr4U29041.10, Jcr4S00059.160, Jcr4S00838.50, Jcr4S09645.30, Jcr4S20130.30, Jcr4S07600.20,
Jcr4S15671.20, Jcr4S01197.50, Jcr4S00971.60, Jcr4U31222.10, Jcr4S02209.40, Jcr4S01344.80, Jcr4S01092.40, Jcr4S03751.30, Jcr4S08347.10, Jcr4S02143.10, Jcr4S28665.10, Jcr4S00385.120, Jcr4S06238.20, Jcr4S02773.10, Jcr4S01433.30, Jcr4S28243.10, Jcr4S02057.60, Jcr4S20188.10, Jcr4S05472.10, Jcr4S16554.20, Jcr4S16630.20, Jcr4S09084.10, Jcr4U36587.10, Jcr4S26597.10, Jcr4S04241.20,
Jcr4S01467.50, Jcr4S00108.220, Jcr4S20842.10, Jcr4S08246.20, Jcr4S13172.20, Jcr4S09141.10, Jcr4S11110.20, Jcr4S05374.10, Jcr4S00788.20, Jcr4S01944.100, Jcr4S23174.10, Jcr4S07303.10, Jcr4U39085.10, Jcr4S04925.70, Jcr4S02047.20, Jcr4S00994.10, Jcr4S06778.10, Jcr4S03918.10, Jcr4S00233.120, Jcr4S26388.10, Jcr4S00416.10, Jcr4S12988.20, Jcr4S00051.80, Jcr4S04794.10, Jcr4S04627.10,
Jcr4S04656.50, Jcr4S00178.20, Jcr4S24821.10, Jcr4S00558.110, Jcr4S00221.110, Jcr4U35152.10, Jcr4S13067.10, Jcr4S00378.40, Jcr4S05973.20, Jcr4S00240.220, Jcr4S00008.150, Jcr4S02212.20, Jcr4S00112.170, Jcr4S08807.30, Jcr4S19800.30, Jcr4S08359.20, Jcr4S01060.70, Jcr4S00263.50, Jcr4S07191.40, Jcr4S01110.40, Jcr4S01233.60, Jcr4S13658.10, Jcr4S11669.10, Jcr4S10955.10, Jcr4S01444.50,
Jcr4S07267.30, Jcr4S22314.10, Jcr4S11043.10, Jcr4S27365.20, Jcr4S00062.70, Jcr4S03987.10, Jcr4S16304.10, Jcr4S04425.10, Jcr4S02178.40, Jcr4S03472.20, Jcr4S12859.30, Jcr4S00184.110, Jcr4S16349.20, Jcr4S21327.30, Jcr4S02239.20, Jcr4S00460.10, Jcr4S23625.10, Jcr4S04482.10, Jcr4S01573.100, Jcr4S00004.140, Jcr4S02052.20, Jcr4S12648.10, Jcr4S05712.40, Jcr4S28569.10, Jcr4S02848.30,
Jcr4S01280.70, Jcr4S09196.10, Jcr4S26115.10, Jcr4S05636.10, Jcr4S04081.20, Jcr4S01567.90, Jcr4S02029.10, Jcr4S03006.30, Jcr4S00202.20, Jcr4S25717.20, Jcr4S03978.20, Jcr4S04069.10, Jcr4S00055.120, Jcr4S04027.60, Jcr4U32151.10, Jcr4S04996.20, Jcr4S02701.20, Jcr4S26612.10, Jcr4S02505.10, Jcr4S00613.50, Jcr4S00899.80, Jcr4S08475.20, Jcr4U30800.10, Jcr4S06591.10, Jcr4S00008.370,
Jcr4S20501.20, Jcr4S00358.60, Jcr4U33239.10, Jcr4S00333.10, Jcr4S09770.30, Jcr4S00136.30, Jcr4S01552.80, Jcr4S07782.30, Jcr4S03165.20, Jcr4S03599.20, Jcr4S01062.40, Jcr4S00851.90, Jcr4S04455.50, Jcr4S21506.10, Jcr4S00647.90, Jcr4S09743.30, Jcr4S01088.50, Jcr4S00617.50, Jcr4S04670.10, Jcr4S03157.10, Jcr4S08414.10, Jcr4S19324.10, Jcr4S25961.10, Jcr4S13820.10, Jcr4S01629.10,
Jcr4S22521.10, Jcr4S01020.60, Jcr4S00478.110, Jcr4S25493.10, Jcr4S01103.60, Jcr4S00077.40, Jcr4S02217.20, Jcr4S09734.30, Jcr4S13809.10, Jcr4S18546.10, Jcr4S00982.60, Jcr4S00084.210, Jcr4S09834.10, Jcr4S06640.20, Jcr4S01636.60, Jcr4S01043.60, Jcr4S04875.50, Jcr4S09529.20, Jcr4S26810.50, Jcr4S00351.70, Jcr4S26904.10, Jcr4S02359.10, Jcr4S00976.50, Jcr4S02138.30, Jcr4S00031.10,
Jcr4S16137.20, Jcr4S01884.30, Jcr4S03464.10, Jcr4S09107.10, Jcr4S00328.120, Jcr4S02716.20, Jcr4S03646.40, Jcr4S01733.30, Jcr4S00630.20, Jcr4S01184.40, Jcr4S19414.10, Jcr4S10593.10, Jcr4U29391.10, Jcr4S02971.10, Jcr4S00642.100, Jcr4S05667.20, Jcr4S07616.40, Jcr4S01774.50, Jcr4S15588.10, Jcr4S02766.20, Jcr4S02926.40, Jcr4S01730.60, Jcr4S07151.20, Jcr4S01218.40, Jcr4S03261.10,
Jcr4S02924.50, Jcr4S03063.50, Jcr4S00005.120, Jcr4S07989.30, Jcr4S00576.40, Jcr4U33954.10, Jcr4S19434.20, Jcr4S00381.40, Jcr4S01907.40, Jcr4S05282.20, Jcr4S00239.10, Jcr4S25791.20, Jcr4S08408.10, Jcr4S00192.100, Jcr4S16844.10, Jcr4S00665.40, Jcr4S01927.70, Jcr4S11286.10, Jcr4S00263.30, Jcr4S01881.10, Jcr4U28953.10, Jcr4S08493.10, Jcr4S13163.40, Jcr4S03999.30, Jcr4S02891.30,
Jcr4S01930.40, Jcr4S03605.70, Jcr4S01896.10, Jcr4S09088.30, Jcr4S10981.20, Jcr4S03447.30, Jcr4S00631.40, Jcr4S01394.40, Jcr4S03535.30, Jcr4S16197.10, Jcr4S02532.70, Jcr4S00033.130, Jcr4S01819.10, Jcr4S22569.10, Jcr4S00170.80, Jcr4S01380.10, Jcr4S01682.10, Jcr4U29098.30, Jcr4S02604.60, Jcr4S06021.30, Jcr4S09912.10, Jcr4S11742.10, Jcr4S10631.10, Jcr4S21512.20, Jcr4S03486.30,
Jcr4S00121.100, Jcr4S25640.10, Jcr4S01542.80, Jcr4S09349.10, Jcr4S07369.20, Jcr4S01602.30, Jcr4S00390.30, Jcr4S00942.10, Jcr4S05622.30, Jcr4S03520.50, Jcr4S17182.10, Jcr4S07011.20, Jcr4S26780.10, Jcr4S06277.40, Jcr4S25247.10, Jcr4S03109.50, Jcr4S00540.70, Jcr4S14200.10, Jcr4S00110.110, Jcr4S26648.30, Jcr4S08058.30, Jcr4S01477.80, Jcr4S00011.240, Jcr4S00537.50, Jcr4S02114.40,
Jcr4S08048.20, Jcr4U33257.20, Jcr4S00022.170, Jcr4S20307.20, Jcr4S03982.10, Jcr4S11400.30, Jcr4S13477.10, Jcr4S09952.10, Jcr4S01151.20, Jcr4S02577.10, Jcr4S01359.20, Jcr4S13753.20, Jcr4S08090.20, Jcr4S01028.30, Jcr4S00247.100, Jcr4S02362.100, Jcr4S00154.50, Jcr4S00045.30, Jcr4S04992.30, Jcr4S00149.110, Jcr4S19183.10, Jcr4S11014.10, Jcr4S13036.50, Jcr4S13764.40, Jcr4S00706.90,
Jcr4S03483.10, Jcr4S16593.20, Jcr4S06919.10, Jcr4U30310.10, Jcr4S13189.40, Jcr4S28157.10, Jcr4S00103.30, Jcr4S06866.20, Jcr4S08981.30, Jcr4S00024.70, Jcr4S07546.10, Jcr4S17059.10, Jcr4S00024.160, Jcr4S03522.40, Jcr4S04805.20, Jcr4S06113.20, Jcr4S02485.40, Jcr4S00113.70, Jcr4S00532.10, Jcr4S02436.20, Jcr4S08305.20, Jcr4S28294.10, Jcr4S00131.190, Jcr4S19561.10, Jcr4S00706.110,
Jcr4S09791.10, Jcr4S08560.20, Jcr4S01843.20, Jcr4S01529.50, Jcr4S08973.20, Jcr4S09575.20, Jcr4S09997.10, Jcr4S13710.10, Jcr4S04391.10, Jcr4S03407.10, Jcr4S03685.20, Jcr4S04808.10, Jcr4S05651.20, Jcr4S00969.50, Jcr4S08475.10, Jcr4S26025.10
